Galactose metabolism - Aerococcus sanguinicola
KEGG pathway asan00052
Organism: Aerococcus sanguinicola (Prokaryotes > Bacteria > Bacilli > Aerococcus)
Projected from a reference pathway through KEGG orthologs, so not all of it need apply to this organism.
Class: Metabolism > Carbohydrate metabolism

[Reactions]
  UDP-alpha-D-galactose <=> UDP-glucose. UDP-glucose <=> UDP-alpha-D-galactose (R00291, EC 5.1.3.2). Catalysed by UDP-glucose 4-epimerase: AWM72_02885.
  D-Tagatose 6-phosphate <=> D-Tagatose 1,6-bisphosphate. D-Tagatose 6-phosphate + ATP <=> D-Tagatose 1,6-bisphosphate + ADP (R03236, EC 2.7.1.11). Catalysed by 6-phosphofructokinase 1: AWM72_01230.
  D-Tagatose 6-phosphate <=> D-Tagatose 1,6-bisphosphate. CTP + D-Tagatose 6-phosphate <=> CDP + D-Tagatose 1,6-bisphosphate (R03237, EC 2.7.1.11). Catalysed by 6-phosphofructokinase 1: AWM72_01230.
  D-Tagatose 6-phosphate <=> D-Tagatose 1,6-bisphosphate. UTP + D-Tagatose 6-phosphate <=> UDP + D-Tagatose 1,6-bisphosphate (R03238, EC 2.7.1.11). Catalysed by 6-phosphofructokinase 1: AWM72_01230.
  D-Tagatose 6-phosphate <=> D-Tagatose 1,6-bisphosphate. ITP + D-Tagatose 6-phosphate <=> IDP + D-Tagatose 1,6-bisphosphate (R03239, EC 2.7.1.11). Catalysed by 6-phosphofructokinase 1: AWM72_01230.
  alpha-D-Glucose <=> alpha-D-Glucose 6-phosphate. ATP + alpha-D-Glucose <=> ADP + alpha-D-Glucose 6-phosphate (R01786, EC 2.7.1.2). Catalysed by glucokinase: AWM72_07505.
  Sucrose => D-Glucose + D-Fructose. Sucrose + H2O <=> D-Fructose + D-Glucose (R00801, EC 3.2.1.26). Catalysed by beta-fructofuranosidase: AWM72_03610.
  Raffinose => Melibiose. Raffinose + H2O <=> Melibiose + D-Fructose (R02410, EC 3.2.1.26). Catalysed by beta-fructofuranosidase: AWM72_03610.
  Stachyose => D-Gal alpha 1->6D-Gal alpha 1->6D-Glucose. Stachyose + H2O <=> D-Gal alpha 1->6D-Gal alpha 1->6D-Glucose + D-Fructose (R03635, EC 3.2.1.26). Catalysed by beta-fructofuranosidase: AWM72_03610.
  D-Glucose 1-phosphate <=> UDP-glucose. UTP + D-Glucose 1-phosphate <=> Diphosphate + UDP-glucose (R00289, EC 2.7.7.9). Catalysed by UTP--glucose-1-phosphate uridylyltransferase: AWM72_05765, AWM72_06815.
  D-Glucose 1-phosphate <=> alpha-D-Glucose 6-phosphate (R00959, EC 5.4.2.2). Catalysed by phosphoglucomutase: AWM72_05805.
